# Polycomb repressive complex - Capra hircus (goat)
KEGG pathway chx03083
Organism: Capra hircus (goat) (Eukaryotes > Animals > Mammals > Artiodactyla)
Projected from a reference pathway through KEGG orthologs, so not all of it need apply to this organism.
Class: Genetic Information Processing > Chromosome

Genes:
* 102174738: S-phase kinase-associated protein 1 [K03094]
* SKP1 (108633185): S-phase kinase-associated protein 1 [K03094]
* CSNK2B (102182082): casein kinase II subunit beta [K03115]
* MAX (102176130): protein max isoform X1 [K04453]
* EP300 (102187383): histone acetyltransferase p300 isoform X1 [K04498; EC 2.3.1.48]
* CREBBP (102187824): CREB-binding protein [K04498; EC 2.3.1.48]
* TFDP1 (102176620): transcription factor Dp-1 [K04683]
* HDAC2 (102177165): histone deacetylase 2 [K06067; EC 3.5.1.98]
* HDAC1 (102187544): histone deacetylase 1 isoform X1 [K06067; EC 3.5.1.98]
* UBE2D1 (100861089): ubiquitin-conjugating enzyme E2 D1 [K06689; EC 2.3.2.23]
* UBE2D4 (102168669): ubiquitin-conjugating enzyme E2 D4 isoform X1 [K06689; EC 2.3.2.23]
* UBE2D2 (102171866): ubiquitin-conjugating enzyme E2 D2 [K06689; EC 2.3.2.23]
* UBE2D3 (102174917): ubiquitin-conjugating enzyme E2 D3 isoform X1 [K06689; EC 2.3.2.23]
* BAP1 (102183466): ubiquitin carboxyl-terminal hydrolase BAP1 isoform X1 [K08588; EC 3.4.19.12]
* YY2 (102183776): transcription factor YY2 [K09201]
* YY1 (102190359): transcriptional repressor protein YY1 [K09201]
* E2F6 (102181047): transcription factor E2F6 isoform X1 [K09390]
* FOXK2 (102175242): forkhead box protein K2 [K09404]
* FOXK1 (102178135): forkhead box protein K1 [K09404]
* OGT (102187305): UDP-N-acetylglucosamine--peptide N-acetylglucosaminyltransferase 110 kDa subunit isoform X1 [K09667; EC 2.4.1.255]
* KDM2A (102180467): lysine-specific demethylase 2A [K10276; EC 1.14.11.27]
* KDM2B (102180525): lysine-specific demethylase 2B isoform X1 [K10276; EC 1.14.11.27]
* RNF2 (102174770): E3 ubiquitin-protein ligase RING2 [K10695; EC 2.3.2.27]
* RING1 (102182270): E3 ubiquitin-protein ligase RING1 [K10695; EC 2.3.2.27]
* RBBP4 (102185128): histone-binding protein RBBP4 [K10752]
* EZH2 (102190101): histone-lysine N-methyltransferase EZH2 isoform X1 [K11430; EC 2.1.1.356]
* CBX2 (102186340): chromobox protein homolog 2 [K11451]
* CBX4 (102185779): E3 SUMO-protein ligase CBX4 [K11452; EC 2.3.2.-]
* CBX6 (106502152): chromobox protein homolog 6 [K11453]
* CBX7 (102184604): chromobox protein homolog 7 [K11454]
* CBX8 (102186051): chromobox protein homolog 8 isoform X1 [K11455]
* PHC1 (102181278): polyhomeotic-like protein 1 isoform X1 [K11456]
* PHC2 (102181080): polyhomeotic-like protein 2 isoform X1 [K11457]
* PHC3 (102180082): polyhomeotic-like protein 3 isoform X4 [K11458]
* BMI1 (102191809): polycomb complex protein BMI-1 [K11459]
* PCGF2 (102174970): polycomb group RING finger protein 2 isoform X1 [K11460]
* SCMH1 (102181748): polycomb protein SCMH1 isoform X3 [K11461]
* EED (102191771): polycomb protein EED isoform X1 [K11462]
* SUZ12 (102179978): polycomb protein SUZ12 isoform X1 [K11463]
* 102173827: sex comb on midleg-like protein 1 [K11464]
* 108633183: sex comb on midleg-like protein 1 isoform X1 [K11464]
* 102173544: sex comb on midleg-like protein 2 [K11465]
* PHF1 (102183648): PHD finger protein 1 isoform X1 [K11467]
* YAF2 (102185341): YY1-associated factor 2 isoform X1 [K11468]
* RYBP (102189529): RING1 and YY1-binding protein [K11469]
* PCGF6 (102169729): polycomb group RING finger protein 6 [K11470]
* ASXL1 (102184261): putative Polycomb group protein ASXL1 isoform X1 [K11471]
* ASXL3 (102185524): putative Polycomb group protein ASXL3 [K11471]
* ASXL2 (102190328): putative Polycomb group protein ASXL2 isoform X1 [K11471]
* JARID2 (102184681): protein Jumonji isoform X1 [K11478]
* AURKB (102174243): aurora kinase B isoform X1 [K11479; EC 2.7.11.1]
* MTF2 (102188821): metal-response element-binding transcription factor 2 isoform X1 [K11485]
* PHF19 (102179948): PHD finger protein 19 isoform X1 [K11486]
* PCGF1 (102171433): polycomb group RING finger protein 1 [K11487]
* PCGF3 (102191599): LOW QUALITY PROTEIN: polycomb group RING finger protein 3 [K11488]
* PCGF5 (100861357): polycomb group RING finger protein 5 isoform X1 [K11489]
* CBX3 (102171761): chromobox protein homolog 3 [K11586]
* RBBP7 (102174921): histone-binding protein RBBP7 isoform X1 [K11659]
* DCAF7 (102172756): DDB1- and CUL4-associated factor 7 [K11805]
* USP7 (102188997): ubiquitin carboxyl-terminal hydrolase 7 isoform X1 [K11838; EC 3.4.19.12]
* USP16 (102184473): ubiquitin carboxyl-terminal hydrolase 16 isoform X1 [K11844; EC 3.4.19.12]
* USP45 (102186481): ubiquitin carboxyl-terminal hydrolase 45 isoform X1 [K11844; EC 3.4.19.12]
* TEX10 (102175683): testis-expressed sequence 10 protein isoform X1 [K14827]
* WDR5 (102177810): WD repeat-containing protein 5 [K14963]
* WDR5B (102186906): WD repeat-containing protein 5B [K14963]
* 102177156: host cell factor 1 [K14966]
* HCFC1 (106503929): host cell factor 1 [K14966]
* EZH1 (102189343): histone-lysine N-methyltransferase EZH1 isoform X2 [K17451; EC 2.1.1.356]
* AEBP2 (102168985): zinc finger protein AEBP2 [K17452]
* AUTS2 (102175180): autism susceptibility gene 2 protein isoform X1 [K23214]
* 102181199: LOW QUALITY PROTEIN: BCL-6 corepressor [K23215]
* MBD5 (102189076): methyl-CpG-binding domain protein 5 [K23219]
* MGA (102186021): MAX gene-associated protein isoform X2 [K23399]
* BCORL1 (102188386): BCL-6 corepressor-like protein 1 [K26199]
* FBRS (102169068): LOW QUALITY PROTEIN: probable fibrosin-1 [K26253]
* FBRSL1 (102171639): LOW QUALITY PROTEIN: fibrosin-1-like protein [K26254]
* EPOP (108638281): uncharacterized protein C17orf96 homolog [K26259]
* LCOR (102169355): ligand-dependent corepressor isoform X1 [K26260]
* SFMBT2 (102171991): scm-like with four MBT domains protein 2 [K26269]
* SFMBT1 (102177108): scm-like with four MBT domains protein 1 isoform X1 [K26269]
* MBD6 (102188198): methyl-CpG-binding domain protein 6 [K26585]
